Organism: Phytophthora ramorum. Proteins placed by automatic annotation (unreviewed entries).

Other members. Genes: Phyra71275 (H3G8N9)

Pathway: GDP-L-fucose biosynthesis via de novo pathway (nucleotide-sugar biosynthesis) in Phytophthora ramorum.
